Bacterial secretion system - Streptomyces genisteinicus
KEGG pathway sgj03070
Organism: Streptomyces genisteinicus (Prokaryotes > Bacteria > Actinomycetota > Streptomyces)
The steps and any description are KEGG's general ones. This genome's genes are matched to them by orthology.
Class: Environmental Information Processing > Membrane transport

Gram-negative bacteria secrete a wide range of proteins whose functions include biogenesis of organelles, such as pilli and flagella, nutrient acquisition, virulence, and efflux of drugs and other toxins. Six distinct secretion systems have been shown to mediate protein export through the inner and outer membranes of Gram-negative bacteria. These pathways are highly conserved throughout the Gram-negative bacterial species. In Gram-positive bacteria, secreted proteins are commonly translocated across the single membrane by the Sec pathway or the two-arginine (Tat) pathway.

Genes:
  secD (IAG43_04900): protein translocase subunit SecD [K03072]
  secD (IAG43_31355): protein translocase subunit SecD [K12257]
  secF (IAG43_04895): protein translocase subunit SecF [K03074]
  secE (IAG43_18645): preprotein translocase subunit SecE [K03073]
  secG (IAG43_07115): preprotein translocase subunit SecG [K03075]
  secY (IAG43_18845): preprotein translocase subunit SecY [K03076]
  yajC (IAG43_04905): preprotein translocase subunit YajC [K03210]
  IAG43_11405: YidC/Oxa1 family membrane protein insertase [K03217]
  yidC (IAG43_15740): membrane protein insertase YidC [K03217]
  secA (IAG43_11965): preprotein translocase subunit SecA [K03070; EC 7.4.2.8]
  ftsY (IAG43_23110): signal recognition particle-docking protein FtsY [K03110]
  ffh (IAG43_23140): signal recognition particle protein [K03106; EC 3.6.5.4]
  IAG43_30035: twin-arginine translocase TatA/TatE family subunit [K03116]
  tatA (IAG43_05520): Sec-independent protein translocase subunit TatA [K03116]
  IAG43_21025: Sec-independent protein translocase subunit TatB [K03117]
  tatC (IAG43_05515): twin-arginine translocase subunit TatC [K03118]
